L-methionine biosynthesis via de novo pathway in Thermococcus onnurineus NA1

Class: Amino-acid biosynthesis. Proteins placed by automatic annotation (unreviewed entries).

Other members. Genes: TON_0036 (B6YSI3)
